Carbohydrate metabolism > starch metabolism > degradation > hydrolysis and phosphorolysis > amylase activities
Arabidopsis thaliana, MapMan bin assignment (PLAZA 5.0)

Identifier: 3.2.3.3.1
Parent bin: Carbohydrate metabolism > starch metabolism > degradation > hydrolysis and phosphorolysis
Child terms with annotated genes: Carbohydrate metabolism > starch metabolism > degradation > hydrolysis and phosphorolysis > amylase activities > alpha amylase (3); Carbohydrate metabolism > starch metabolism > degradation > hydrolysis and phosphorolysis > amylase activities > beta amylase (7)

Carbohydrate metabolism > starch metabolism > degradation > hydrolysis and phosphorolysis > amylase activities > alpha amylase (3):
AMY1 AMY2 AMY3

Carbohydrate metabolism > starch metabolism > degradation > hydrolysis and phosphorolysis > amylase activities > beta amylase (7):
BAM1, BAM2, BAM4, BAM5, BAM6, BMY3, CT-BMY
